Pyrimidine degradation in Lactiplantibacillus plantarum ZJ316

Genome GCF_000338115.2 (Bacilli); 5 of 7 orthologous groups present.

- SsuD, Pyrimidine monooxygenase RutA (COG2141; EC 1.14.99.46): ZJ316_RS08820 (WP_015380384.1, 352 aa)
- PncA, Ureidoacrylate amidohydrolase (COG1335; EC 3.5.1.110): ZJ316_RS12125 (WP_003642674.1, 184 aa), ZJ316_RS16790 (WP_015380295.1, 79 aa)
- NfnB, Malonic semialdehyde reductase (COG0778; EC 1.1.1.298): ZJ316_RS01295 (WP_015379609.1, 213 aa), ZJ316_RS01345 (WP_003641675.1, 217 aa), ZJ316_RS04260 (WP_015379905.1, 250 aa), ZJ316_RS12075 (WP_011101839.1, 186 aa), ZJ316_RS13555 (WP_015380857.1, 217 aa)
- YdfG, 3-hydroxy acid dehydrogenase (COG4221; 1.1.1.298;EC 1.1.1.381): ZJ316_RS13100 (WP_015380803.1, 247 aa), ZJ316_RS13870 (WP_003642284.1, 247 aa), ZJ316_RS14155 (WP_003642342.1, 242 aa), ZJ316_RS14220 (WP_003642355.1, 248 aa)
- UraA, Xanthine/uracil permease (COG2233): ZJ316_RS11310 (WP_015380588.1, 426 aa), ZJ316_RS12500 (WP_003645874.1, 446 aa)
Not found in this genome: RidA (COG0251), RutF (COG1853)
